Organism: Klebsiella pneumoniae subsp. ozaenae. Proteins placed by automatic annotation (unreviewed entries).

Sub-pathway: phosphatidate from CDP-diacylglycerol
Step 1 of 1: CDP-diacylglycerol diphosphatase (EC 3.6.1.26). Genes: cdh (NCTC5050_03171, A0A378AWY8)
  a CDP-1,2-diacyl-sn-glycerol + H2O = a 1,2-diacyl-sn-glycero-3-phosphate + CMP + 2 H(+) [RHEA:15221]

Pathway: CDP-diacylglycerol degradation (phospholipid metabolism) in Klebsiella pneumoniae subsp. ozaenae.
